# ATP-dependent chromatin remodeling - Entamoeba invadens
KEGG pathway eiv03082
Organism: Entamoeba invadens (Eukaryotes > Protists > Amoebozoa > Entamoeba)
Genes are placed on KEGG's reference pathway by orthology. The organism may not use every step.
Class: Genetic Information Processing > Chromosome

[Genes]
* EIN_230110: histone acetyltransferase type B subunit, putative [K10752]
* EIN_312900: histone acetyltransferase type B subunit, putative [K10752]
* EIN_096050: histone deacetylase, putative [K06067; EC 3.5.1.98]
* EIN_486830: histone deacetylase Rpd3, putative [K06067; EC 3.5.1.98]
* EIN_043190: actin, putative [K05692]
* EIN_054230: actin, putative [K05692]
* EIN_117310: actin, putative [K05692]
* EIN_145800: actin, putative [K05692]
* EIN_145870: actin, putative [K05692]
* EIN_309200: actin, putative [K05692]
* EIN_309760: actin, putative [K05692]
* EIN_369650: actin, putative [K05692]
* EIN_370100: actin, putative [K05692]
* EIN_371380: actin, putative [K05692]
* EIN_372340: actin, putative [K05692]
* EIN_375750: actin, putative [K05692]
* EIN_375820: actin, putative [K05692]
* EIN_376830: actin, putative [K05692]
* EIN_377220: actin, putative [K05692]
* EIN_504880: actin, putative [K05692]
* EIN_096240: ubiquitin carboxyl-terminal hydrolase isozyme L5, putative [K05610; EC 3.4.19.12]
* EIN_212030: hypothetical protein [K04499; EC 5.6.2.4]
* EIN_178680: ruvB family DNA helicase, putative [K11338; EC 5.6.2.3]
* EIN_247200: yeats domain, putative [K11341]
* EIN_299030: YEATS domain containing protein, putative [K11341]
* EIN_065700: histone H2a, putative [K11251]
* EIN_135070: histone H2a, putative [K11251]
